# Taurine and hypotaurine metabolism - Nocardia arthritidis
KEGG pathway nah00430
Organism: Nocardia arthritidis (Prokaryotes > Bacteria > Actinomycetota > Nocardia)
Derived from the reference map by orthology, which does not show that the pathway is active here.
Only part of this genome's gene assignments is listed here.
Class: Metabolism > Metabolism of other amino acids

## Phosphate acetyltransferase-acetate kinase pathway, acetyl-CoA => acetate (module M00579, complete in this genome)
1. Acetyl-CoA <=> Acetyl phosphate. Acetyl-CoA + Orthophosphate <=> CoA + Acetyl phosphate (R00230, EC 2.3.1.8). Catalysed by phosphate acetyltransferase: F5544_42520.
2. Acetyl phosphate <=> Acetate. ATP + Acetate <=> ADP + Acetyl phosphate (R00315, EC 2.7.2.1). Catalysed by acetate kinase: F5544_42515.

## Further reactions
  L-Cysteate => Taurine. L-Cysteate <=> Taurine + CO2 (R01682, EC 4.1.1.15). Catalysed by glutamate decarboxylase: F5544_03065, F5544_31235.
  2-Oxoglutarate + Taurine => L-Glutamate + Sulfoacetaldehyde. Taurine + 2-Oxoglutarate <=> Sulfoacetaldehyde + L-Glutamate (R01684, EC 2.6.1.55). Catalysed by taurine---2-oxoglutarate transaminase: F5544_26590, F5544_32460.
  L-Glutamate => 2-Oxoglutarate. L-Glutamate + NAD+ + H2O <=> 2-Oxoglutarate + Ammonia + NADH + H+ (R00243, EC 1.4.1.2). Catalysed by glutamate dehydrogenase: F5544_11155.
  Taurine => 5-L-Glutamyl-taurine. (5-L-Glutamyl)-peptide + Taurine <=> Peptide + 5-L-Glutamyl-taurine (R01687, EC 2.3.2.2). Catalysed by gamma-glutamyltranspeptidase / glutathione hydrolase: ggt (F5544_27750), F5544_33315.
  L-Alanine <=> Pyruvate. L-Alanine + NAD+ + H2O <=> Pyruvate + Ammonia + NADH + H+ (R00396, EC 1.4.1.1). Catalysed by alanine dehydrogenase: ald (F5544_14490), ald (F5544_19355).
  3-Sulfino-L-alanine => Hypotaurine. 3-Sulfino-L-alanine <=> Hypotaurine + CO2 (R02466, EC 4.1.1.15). Catalysed by glutamate decarboxylase: F5544_03065, F5544_31235.

## Modules complete in this genome
  Phosphate acetyltransferase-acetate kinase pathway, acetyl-CoA => acetate (M00579)
